One subsystem of AGORA2 Longicatena caecimuris DSM 29481, a genome-scale metabolic model of Longicatena caecimuris DSM 29481, version 2.01: 10 reactions and 10 genes.
Reactions are grouped by the subsystem they have in other AGORA2 strains.

1. 5-deoxyadenosine nuclosidase
   5-Deoxyadenosine + H2O -> 5-deoxyribose + Adenine  (cytoplasm)

2. acetylornithine transaminase, EC 2.6.1.11
   N(2)-acetyl-L-ornithine + 2-Oxoglutarate <-> 2-acetamido-5-oxopentanoate + L-glutamate  (cytoplasm)
   Genes: Longicatena_caecimuris_DSM_29481__.RAST.CDS.2027

3. glutamate 5-kinase, EC 2.7.2.11
   ATP + L-glutamate -> ADP + L-Glutamate 5-phosphate  (cytoplasm)
   Genes: Longicatena_caecimuris_DSM_29481__.RAST.CDS.870

4. Glutamate-5-semialdehyde dehydrogenase, reversible, EC 1.2.1.41
   L-Glutamate 5-phosphate + H+ + NADPH <-> L-Glutamate 5-semialdehyde + NADP+ + phosphate  (cytoplasm)
   Genes: Longicatena_caecimuris_DSM_29481__.RAST.CDS.871

5. ornithine transacetylase, EC 2.3.1.35
   N(2)-acetyl-L-ornithine + L-glutamate <-> N-acetyl-L-glutamate(2-) + Ornithine  (cytoplasm)
   Genes: Longicatena_caecimuris_DSM_29481__.RAST.CDS.2025

6. acetylglutamate kinase, EC 2.7.2.8
   N-acetyl-L-glutamate(2-) + ATP -> N-acetyl-L-gamma-glutamyl phosphate(3-) + ADP  (cytoplasm)
   Genes: Longicatena_caecimuris_DSM_29481__.RAST.CDS.2026

7. L-Erythro-4-Hydroxyglutamate:2-Oxoglutarate Aminotransferase, EC 2.6.1.1
   2-Oxoglutarate + erythro-4-hydroxy-L-glutamate(1-) -> 4-hydroxy-2-oxoglutarate(2-) + L-glutamate  (cytoplasm)
   Genes: Longicatena_caecimuris_DSM_29481__.RAST.CDS.692 or Longicatena_caecimuris_DSM_29481__.RAST.CDS.979 or Longicatena_caecimuris_DSM_29481__.RAST.CDS.2489

8. methylthioadenosine nucleosidase, EC 3.2.2.16
   5-Methylthioadenosine + H2O -> 5-Methylthio-D-ribose + Adenine  (cytoplasm)
   Genes: Longicatena_caecimuris_DSM_29481__.RAST.CDS.1812 and Longicatena_caecimuris_DSM_29481__.RAST.CDS.1812

9. L-ProlineNADP+ 5-oxidoreductase, EC 1.5.1.2
   NADP+ + L-proline <-> 1-Pyrroline-5-carboxylate + 2 H+ + NADPH  (cytoplasm)
   Genes: Longicatena_caecimuris_DSM_29481__.RAST.CDS.1966

10. L-ProlineNAD+ 5-Oxidoreductase, EC 1.5.1.2, 1.5.99.8
   NAD+ + L-proline -> 1-Pyrroline-5-carboxylate + 2 H+ + NADH  (cytoplasm)
   Genes: Longicatena_caecimuris_DSM_29481__.RAST.CDS.1966

Genes: Longicatena_caecimuris_DSM_29481__.RAST.CDS.2026, Longicatena_caecimuris_DSM_29481__.RAST.CDS.2027, Longicatena_caecimuris_DSM_29481__.RAST.CDS.692, Longicatena_caecimuris_DSM_29481__.RAST.CDS.979, Longicatena_caecimuris_DSM_29481__.RAST.CDS.2489, Longicatena_caecimuris_DSM_29481__.RAST.CDS.871, Longicatena_caecimuris_DSM_29481__.RAST.CDS.870, Longicatena_caecimuris_DSM_29481__.RAST.CDS.1812, Longicatena_caecimuris_DSM_29481__.RAST.CDS.2025, Longicatena_caecimuris_DSM_29481__.RAST.CDS.1966

Subsystem: Arginine and proline metabolism